RNA degradation - Sporomusa termitida
KEGG pathway sted03018
Organism: Sporomusa termitida (Prokaryotes > Bacteria > other Bacillota > Sporomusa)
The steps and any description are KEGG's general ones. This genome's genes are matched to them by orthology.
Class: Genetic Information Processing > Folding, sorting and degradation

Genes
eno_1 (SPTER_33050): Enolase [K01689; EC 4.2.1.11]
eno_2 (SPTER_39030): Enolase [K01689; EC 4.2.1.11]
pnp_1 (SPTER_18740): Polyribonucleotide nucleotidyltransferase [K00962; EC 2.7.7.8]
rnr (SPTER_32990): Ribonuclease R [K12573; EC 3.1.13.1]
cshA_1 (SPTER_19120): DEAD-box ATP-dependent RNA helicase CshA [K05592; EC 5.6.2.7]
cshE (SPTER_24510): DEAD-box ATP-dependent RNA helicase CshE [K05592; EC 5.6.2.7]
cshA_2 (SPTER_36490): DEAD-box ATP-dependent RNA helicase CshA [K05592; EC 5.6.2.7]
dbpA (SPTER_37820): ATP-dependent RNA helicase DbpA [K05592; EC 5.6.2.7]
recQ (SPTER_24450): ATP-dependent DNA helicase RecQ [K03654; EC 5.6.2.4]
rny_1 (SPTER_19150): Ribonuclease Y [K18682; EC 3.1.-.-]
rnjA (SPTER_18870): Ribonuclease J1 [K12574; EC 3.1.-.-]
rnjB (SPTER_37350): Ribonuclease J2 [K12574; EC 3.1.-.-]
pfkA (SPTER_04320): ATP-dependent 6-phosphofructokinase [K00850; EC 2.7.1.11]
dnaK (SPTER_22930): Chaperone protein DnaK [K04043]
dnaK2 (SPTER_36760): Chaperone protein dnaK2 [K04043]
groL (SPTER_08640): 60 kDa chaperonin [K04077; EC 5.6.1.7]
hfq (SPTER_19290): RNA-binding protein Hfq [K03666]
ppk (SPTER_44550): Polyphosphate kinase [K00937; EC 2.7.4.1]
